# Gpc6
Organism: Mus musculus (translated from human by orthology)
Identifier: Q8R3X6

Regulation collected from pathway and interaction resources:
- Fgfr4 acts on Gpc6 [Cellinker; PMID 32589946]
- Tnfrsf11b (Tumor necrosis factor receptor superfamily member 11B) acts on Gpc6 [Cellinker; PMID 32589946]
- Ar (Androgen receptor) regulates transcription of Gpc6 [HTRIdb; PMID 20610535]
- Foxp3 (Forkhead box protein P3) regulates transcription of Gpc6 [HTRIdb; PMID 20554955]
- Nfatc1 induces transcription of Gpc6 [SIGNOR; PMID 21871017]
- Nfatc2 (Nuclear factor of activated T-cells, cytoplasmic 2) induces transcription of Gpc6 [SIGNOR; PMID 21871017]
- Nfatc3 induces transcription of Gpc6 [SIGNOR; PMID 21871017]
- Nfatc4 (Nuclear factor of activated T-cells, cytoplasmic 4) induces transcription of Gpc6 [SIGNOR; PMID 21871017]